Pathway: Nicotinate and nicotinamide metabolism - Halomicronema hongdechloris
KEGG pathway hhg00760
Organism: Halomicronema hongdechloris (Prokaryotes > Bacteria > Cyanobacteriota > Halomicronema)
The steps and any description are KEGG's general ones. This genome's genes are matched to them by orthology.
Only part of this genome's gene assignments is listed here.
Class: Metabolism > Metabolism of cofactors and vitamins

## NAD biosynthesis, aspartate => quinolinate => NAD (module M00115, complete in this genome)
1. L-Aspartate => Iminoaspartate. L-Aspartate + Oxygen <=> Iminoaspartate + Hydrogen peroxide (R00481, EC 1.4.3.16). Catalysed by L-aspartate oxidase: nadB (XM38_002190).
2. Iminoaspartate => Quinolinate. Quinolinate + 2 H2O + Orthophosphate <=> Iminoaspartate + Glycerone phosphate (R04292, EC 2.5.1.72). Catalysed by quinolinate synthase: nadA (XM38_030370).
3. Quinolinate => Nicotinate D-ribonucleotide. Nicotinate D-ribonucleotide + Diphosphate + CO2 <=> Quinolinate + 5-Phospho-alpha-D-ribose 1-diphosphate (R03348, EC 2.4.2.19). Catalysed by nicotinate-nucleotide pyrophosphorylase (carboxylating): nadC (XM38_048900).
4. Nicotinate D-ribonucleotide <=> Deamino-NAD+. ATP + Nicotinate D-ribonucleotide <=> Diphosphate + Deamino-NAD+ (R03005, EC 2.7.7.18). Catalysed by nicotinate-nucleotide adenylyltransferase: nadD (XM38_036330).
5. Deamino-NAD+ => NAD+. ATP + Deamino-NAD+ + L-Glutamine + H2O <=> AMP + Diphosphate + NAD+ + L-Glutamate (R00257, EC 6.3.5.1). Catalysed by NAD+ synthase (glutamine-hydrolysing): nadE_1 (XM38_036300).

## Further reactions
  Nicotinate D-ribonucleotide <=> Nicotinate. Nicotinate D-ribonucleotide + Diphosphate + ADP + Orthophosphate <=> Nicotinate + 5-Phospho-alpha-D-ribose 1-diphosphate + ATP + H2O + H+ (R01724, EC 6.3.4.21). Catalysed by nicotinate phosphoribosyltransferase: pncB (XM38_036340).
  Nicotinate D-ribonucleotide => Nicotinate D-ribonucleoside. Nicotinate D-ribonucleotide + H2O <=> Nicotinate D-ribonucleoside + Orthophosphate (R03346, EC 3.1.3.5). Catalysed by 5'/3'-nucleotidase: surE (XM38_022460), XM38_030800; 5'-nucleotidase / UDP-sugar diphosphatase: yfkN (XM38_026920).
  Nicotinamide D-ribonucleotide <=> NAD+. ATP + Nicotinamide D-ribonucleotide <=> Diphosphate + NAD+ (R00137, EC 2.7.7.18). Catalysed by nicotinate-nucleotide adenylyltransferase: nadD.
  NAD+ => NADP+. ATP + NAD+ <=> ADP + NADP+ (R00104, EC 2.7.1.23). Catalysed by NAD+ kinase: nadK2 (XM38_009580), nadK1 (XM38_048240).
  NAD+ <=> NADP+. NADPH + NAD+ + H+ <=> NADP+ + NADH + H+ (R13176, EC 7.1.1.1). Catalysed by proton-translocating NAD(P)+ transhydrogenase subunit alpha: ald_1 (XM38_002050); proton-translocating NAD(P)+ transhydrogenase subunit beta: pntB (XM38_002060).
  Nicotinamide D-ribonucleotide => Nicotinamide-beta-riboside. Nicotinamide D-ribonucleotide + H2O <=> Nicotinamide-beta-riboside + Orthophosphate (R02323, EC 3.1.3.5). Catalysed by 5'/3'-nucleotidase: surE, XM38_030800; 5'-nucleotidase / UDP-sugar diphosphatase: yfkN.

## Modules complete in this genome
  NAD biosynthesis, aspartate => quinolinate => NAD (M00115)
